phosphopantothenate biosynthesis I

Organism: Solanum melongena
Source: EggplantCyc enzyme list, placed on PMN pathways by enzyme name (computationally predicted pathway/genome database)

Identifier: PANTO-PWY
Synonyms: vitamin B5 biosynthesis
Pathway class: Phosphopantothenate Biosynthesis
Linked pathways: β-alanine -> β Alanine Biosynthesis; (R)-4'-phosphopantothenate -> coenzyme A biosynthesis I (prokaryotic); L-valine -> L-valine biosynthesis; (R)-4'-phosphopantothenate -> coenzyme A biosynthesis I (prokaryotic); 3-methyl-2-oxobutanoate -> L-valine biosynthesis
Evidence in the reference record: experimental

Summary (from the reference record of this pathway):
Pantothenate (vitamin B5) is the universal precursor for the synthesis of the 4'-phosphopantetheine moiety of coenzyme A and acyl carrier protein. Only plants and microorganisms can synthesize pantothenate de novo. In contrast to the bacterial biosynthesis of pantothenate (phosphopantothenate biosynthesis I), plant pathways for pantothenate formation are incomplete. Feeding studies in Pisum sativum leaf discs support the existence of a similar biosynthesis pathway of pantothenate via pantoate: when fed with [14C]valine, the radiolabel was incorporated into α-oxoisovalerate, oxopantoate and pantoate. A number of enzymes involved in pantothenate biosynthesis have recently been studied in Arabidopsis through complementation experiments using E.coli pantothenate biosynthetic mutants [PMID 14675432]. The origin of plant β-alanine is uncertain but appears to be different from that of bacteria which synthesize it from L-aspartate. Instead plants seem to produce β-alanine from a variety of other sources, like polyamines, uracil and propionate (see β-alanine biosynthesis II).

Steps:
1. a 5,10-methylenetetrahydrofolate + 3-methyl-2-oxobutanoate + H2O => 2-dehydropantoate + a tetrahydrofolate (EC 2.1.2.11; 3-CH3-2-OXOBUTANOATE-OH-CH3-XFER-RXN)
   enzyme: 3-methyl-2-oxobutanoate hydroxymethyltransferase, encoded by SME2.5_01597.1_G00005.1
2. 2-dehydropantoate + NADPH + H+ => (R)-pantoate + NADP+ (EC 1.1.1.169; 2-DEHYDROPANTOATE-REDUCT-RXN)
   no enzyme is linked to this step in the database
3. β-alanine + (R)-pantoate + ATP => H+ + (R)-pantothenate + diphosphate + AMP (EC 6.3.2.1; PANTOATE-BETA-ALANINE-LIG-RXN)
   enzyme: pantothenate synthetase, encoded by SME2.5_01741.1_G00010.1
4. (R)-pantothenate + ATP => H+ + (R)-4'-phosphopantothenate + ADP (EC 2.7.1.33; PANTOTHENATE-KIN-RXN)
   enzyme: pantothenate kinase, encoded by SME2.5_00151.1_G00004.1, SME2.5_00151.1_G00005.1, SME2.5_06918.1_G00002.1, SME2.5_08164.1_G00001.1

Genes (6): SME2.5_01597.1_G00005.1, SME2.5_01741.1_G00010.1, SME2.5_00151.1_G00004.1, SME2.5_00151.1_G00005.1, SME2.5_06918.1_G00002.1, SME2.5_08164.1_G00001.1
